S-adenosyl-L-methionine biosynthesis in Shimia marina

Class: Amino-acid biosynthesis. Proteins placed by automatic annotation (unreviewed entries).

Sub-pathway: S-adenosyl-L-methionine from L-methionine
Step 1 of 1: methionine adenosyltransferase (EC 2.5.1.6). Genes: metK (SHM7688_03532, A0A0P1ETW0)
  L-methionine + ATP + H2O = S-adenosyl-L-methionine + phosphate + diphosphate [RHEA:21080]
